A KEGG organism pathway
Organism: Armigeres subalbatus (Eukaryotes > Animals > Insects > Diptera)
The steps and any description are KEGG's general ones. This genome's genes are matched to them by orthology.

Interactions and regulation (reference wiring, genes placed by orthology)
- Sec13/Sec31 binds Sec23/Sec24AB/Sec24CD and Sar1.
- 134216932 [PREB] activates Sar1.
- Ero1L activates Pdi group (Pdi, CaBP1, wbl, prtp).
- 134224600 [BCAP31] binds the complex of l(1)G0320 group (l(1)G0320, SsRbeta, 134216503 [SSR3], 134219244 [SSR4]) + Sec61beta group (Sec61beta, 134212562 [SEC61A], 134225895 [SEC61A], 134202917 [SEC61G], 134204359 [SEC61G], 134224123 [SEC61G]).
- 134203249 [SVIP]/134225760 [SVIP] inhibits Gint3/p47/134212521 [UBXN1_4] and Npl4/134202894 [NPLOC4].
- 134203249 [SVIP]/134225760 [SVIP] binds TER94.
- Gint3/p47/134212521 [UBXN1_4] binds TER94.
- Npl4/134202894 [NPLOC4] binds TER94 and 134202240 [UFD1]/134227053 [UFD1].
- 134225560 [EIF2AK3] activates eIF2alpha by phosphorylation.
- eIF2alpha activates crc.
- wfs1 inhibits Atf6.
- Ire1 activates Xbp1.
- Ask1 activates 134222966 [MAP2K7].
- 134222966 [MAP2K7] activates bsk/134218129 [JNK].

Genes
- 134212562: protein transport protein Sec61 subunit alpha [K10956]
- 134225895: protein transport protein Sec61 subunit alpha-like [K10956]
- Sec61beta (134227567): protein transport protein Sec61 subunit beta [K09481]
- 134202917: protein transport protein Sec61 subunit gamma [K07342]
- 134204359: protein transport protein Sec61 subunit gamma-like [K07342]
- 134224123: protein transport protein Sec61 subunit gamma [K07342]
- Trp1 (134212576): translocation protein SEC62 [K12275]
- Sec63 (134218469): translocation protein SEC63 homolog [K09540]
- 134212053: dolichyl-diphosphooligosaccharide--protein glycosyltransferase subunit 1 [K12666]
- OstDelta (134218310): dolichyl-diphosphooligosaccharide--protein glycosyltransferase subunit 2 [K12667]
- Dad1 (134217869): dolichyl-diphosphooligosaccharide--protein glycosyltransferase subunit DAD1 [K12668]
- Ost48 (134210186): dolichyl-diphosphooligosaccharide--protein glycosyltransferase 48 kDa subunit [K12670]
- 134211606: uncharacterized protein LOC134211606 [K00730]
- Stt3A (134205690): dolichyl-diphosphooligosaccharide--protein glycosyltransferase subunit STT3A [K07151; EC 2.4.99.18]
- Stt3B (134220274): dolichyl-diphosphooligosaccharide--protein glycosyltransferase subunit STT3B [K07151; EC 2.4.99.18]
- Ostgamma (134216548): tumor suppressor candidate 3 [K19478]
- 134217857: putative oligosaccharyltransferase complex subunit CG9662 [K26501]
- kud (134209223): transmembrane protein 258 [K26502]
- 134227279: protein KRTCAP2 homolog [K28202]
- GCS1 (134211643): uncharacterized protein LOC134211643 [K01228; EC 3.2.1.106]
- alt (134225775): ribosome-binding protein 1 isoform X1 [K14000]
- Sil1 (134222984): nucleotide exchange factor Sil1 [K14001]
- Grp170 (134224675): hypoxia up-regulated protein 1 [K09486]
- 134224658: endoplasmic reticulum chaperone BiP-like [K09490; EC 5.6.1.10]
- 134224659: endoplasmic reticulum chaperone BiP [K09490; EC 5.6.1.10]
- shv (134212746): dnaJ homolog shv [K09517]
- 134207617: uncharacterized protein F54F2.9 [K09521]
- P58IPK (134219165): dnaJ homolog subfamily C member 3 [K09523]
- Gp93 (134223333): endoplasmin [K09487]
- GCS2alpha (134205520): neutral alpha-glucosidase AB [K05546; EC 3.2.1.207]
- 134208265: neutral alpha-glucosidase AB-like [K05546; EC 3.2.1.207]
- GCS2beta (134226704): glucosidase 2 subunit beta [K08288]
- 134211847: calnexin-like isoform X1 [K08054]
- 134218521: protein disulfide-isomerase A3 [K08056; EC 5.3.4.1]
- 134202522: calreticulin [K08057]
- 134203591: LOW QUALITY PROTEIN: mannosyl-oligosaccharide alpha-1,2-mannosidase IA-like [K01230; EC 3.2.1.113]
- 134207819: LOW QUALITY PROTEIN: mannosyl-oligosaccharide alpha-1,2-mannosidase IA-like [K01230; EC 3.2.1.113]
- alpha-Man-Ib (134205112): endoplasmic reticulum mannosyl-oligosaccharide 1,2-alpha-mannosidase isoform X1 [K23741; EC 3.2.1.209]
- 134221052: vesicular integral-membrane protein VIP36 [K10082]
- ergic53 (134210521): protein ERGIC-53 [K10080]
- 134216932: prolactin regulatory element-binding protein [K14003]
- Sar1 (134205018): GTP-binding protein SAR1 [K07953; EC 3.6.5.-]
- Sec13 (134205363): protein SEC13 homolog [K14004]
- Sec31 (134220946): protein transport protein Sec31A isoform X1 [K14005]
- Sec23 (134203067): protein transport protein Sec23A isoform X1 [K14006]
- Sec24AB (134211015): protein transport protein Sec24A [K14007]
- Sec24CD (134212304): protein transport protein Sec24C [K14007]
- Uggt (134223698): UDP-glucose:glycoprotein glucosyltransferase [K11718; EC 2.4.1.-]
- Edem1 (134207533): ER degradation-enhancing alpha-mannosidase-like protein 2 [K10085]
- Edem2 (134211981): ER degradation-enhancing alpha-mannosidase-like protein 3 [K10086]
- Pdi (134227262): protein disulfide-isomerase [K09580; EC 5.3.4.1]
- CaBP1 (134219318): protein disulfide-isomerase A6 homolog [K09584; EC 5.3.4.1]
- wbl (134207808): protein windbeutel [K09586]
- prtp (134205809): thioredoxin domain-containing protein 5 homolog [K13984; EC 5.3.4.1]
- Ero1L (134225341): ero1-like protein [K10950; EC 1.8.4.-]
- 134213887: endoplasmic reticulum lectin 1 isoform X1 [K14008]
- l(1)G0320 (134205077): translocon-associated protein subunit alpha [K13249]
- SsRbeta (134214899): translocon-associated protein subunit beta [K13250]
- 134216503: translocon-associated protein subunit gamma [K13251]
- 134219244: translocon-associated protein subunit delta-like [K04571]
- 134224600: B-cell receptor-associated protein 31 isoform X1 [K14009]
- TRAM (134225951): translocating chain-associated membrane protein 1 [K14010]
- Der-1 (134217706): derlin-1 [K11519]
- Der-2 (134205310): derlin-2 [K13989]
- 134212521: UBX domain-containing protein 1 [K24348]
- Gint3 (134215863): UBX domain-containing protein 6 [K14011]
- p47 (134211044): NSFL1 cofactor p47 [K14012]
- 134203249: uncharacterized protein LOC134203249 [K14014]
- 134225760: small VCP/p97-interacting protein-like [K14014]
- TER94 (134210643): transitional endoplasmic reticulum ATPase TER94 [K13525]
- 134202894: nuclear protein localization protein 4 homolog [K14015]
- Npl4 (134225331): nuclear protein localization protein 4 homolog isoform X1 [K14015]
- 134202240: ubiquitin fusion degradation protein 1 homolog [K14016]
- 134227053: ubiquitin fusion degradation protein 1 homolog [K14016]
- Hsc70-2 (134207150): heat shock 70 kDa protein cognate 2 [K03283]
- 134211038: heat shock 70 kDa protein cognate 4-like [K03283]
- 134226245: heat shock 70 kDa protein cognate 4 [K03283]
- 134226386: heat shock protein 70 A1-like [K03283]
- 134226393: heat shock protein 70 A1-like [K03283]
- 134226412: heat shock protein 70 B2-like [K03283]
- 134226417: heat shock protein 70 A1-like [K03283]
- 134226428: heat shock protein 70 A1-like [K03283]
- 134226438: heat shock protein 70 B2-like [K03283]
- 134226446: LOW QUALITY PROTEIN: heat shock protein 70 B2-like [K03283]
- 134226452: heat shock protein 70 A1-like [K03283]
- 134226459: heat shock protein 70 A1-like [K03283]
- 134227422: heat shock protein 70 B2-like [K03283]
- Droj2 (134205426): dnaJ homolog subfamily A member 1 [K09502]
- 134212802: dnaJ protein homolog 1-like [K09507]
- 134225418: dnaJ homolog subfamily B member 12-like [K09518]
- 134227719: dnaJ homolog subfamily B member 1 [K09518]
- Csp (134218229): dnaJ homolog subfamily C member 5 homolog isoform X1 [K09525]
- 134210568: heat shock protein 83-like [K04079]
- 134210569: heat shock protein 83 [K04079]
- Hsc70Cb (134226310): heat shock 70 kDa protein 4 isoform X1 [K09485]
- 134204404: BAG family molecular chaperone regulator 2-like isoform X1 [K09556]
- 134227290: BAG family molecular chaperone regulator 2-like isoform X1 [K09556]
- 134204273: hsp70-binding protein 1-like [K09562]
- 134217058: hsp70-binding protein 1-like [K09562]
- l(2)efl (134210876): protein lethal(2)essential for life [K09542]
- 134210877: protein lethal(2)essential for life-like [K09542]
- 134210878: protein lethal(2)essential for life-like [K09542]
- 134210879: protein lethal(2)essential for life-like [K09542]
- 134210880: protein lethal(2)essential for life-like [K09542]
- 134210881: protein lethal(2)essential for life-like [K09542]
- 134210882: protein lethal(2)essential for life-like [K09542]
- 134210883: protein lethal(2)essential for life-like [K09542]
- 134210886: protein lethal(2)essential for life-like [K09542]
- 134215149: protein lethal(2)essential for life-like [K09542]
- 134215150: protein lethal(2)essential for life-like [K09542]
- Yod1 (134210442): ubiquitin thioesterase OTU1 [K13719; EC 3.1.2.-]
- Plap (134212685): phospholipase A-2-activating protein [K14018]
- Rad23 (134206977): UV excision repair protein RAD23 homolog B [K10839]
- Ubqn (134221315): ubiquilin-1 [K04523]
- Pngl (134214055): peptide-N(4)-(N-acetyl-beta- glucosaminyl)asparagine amidase [K01456; EC 3.5.1.52]
- 134202627: ubiquitin conjugation factor E4 B-like [K10597; EC 2.3.2.27]
- 134224873: ubiquitin conjugation factor E4 B-like [K10597; EC 2.3.2.27]
- 134225560: eukaryotic translation initiation factor 2-alpha kinase-like [K08860; EC 2.7.11.1]
- eIF2alpha (134224650): eukaryotic translation initiation factor 2 subunit 1 [K03237]
- crc (134212711): activating transcription factor of chaperone isoform X1 [K04374]
- Atf6 (134212080): cyclic AMP-dependent transcription factor ATF-6 alpha [K09054]
- wfs1 (134228061): wolframin [K14020]
- S1P (134220204): membrane-bound transcription factor site-1 protease isoform X1 [K08653; EC 3.4.21.112]
- S2P (134225657): membrane-bound transcription factor site-2 protease [K07765; EC 3.4.24.85]
- Xbp1 (134227436): LOW QUALITY PROTEIN: uncharacterized protein LOC134227436 [K09027]
- Ire1 (134224908): serine/threonine-protein kinase/endoribonuclease IRE1 isoform X1 [K08852; EC 2.7.11.1, 3.1.26.-]
- Ask1 (134205760): mitogen-activated protein kinase kinase kinase 15 isoform X1 [K04426; EC 2.7.11.25]
- 134222966: dual specificity mitogen-activated protein kinase kinase hemipterous-like isoform X1 [K04431; EC 2.7.12.2]
- bsk (134213685): stress-activated protein kinase JNK isoform X1 [K04440; EC 2.7.11.24]
- 134218129: stress-activated protein kinase JNK-like isoform X1 [K04440; EC 2.7.11.24]
- 134218503: E3 ubiquitin-protein ligase MARCHF6 [K10661; EC 2.3.2.27]
- 134210821: ubiquitin-conjugating enzyme E2 J2 [K04554; EC 2.3.2.23]
- Ube2g1 (134224287): ubiquitin-conjugating enzyme E2 G1 isoform X1 [K10575; EC 2.3.2.23]
- Ubc7 (134207540): ubiquitin-conjugating enzyme E2 G2 [K04555; EC 2.3.2.23]
- sip3 (134205237): E3 ubiquitin-protein ligase HRD1 [K10601; EC 2.3.2.27]
- 134202961: protein sel-1 homolog 1-like isoform X1 [K14026]
- 134204136: protein sel-1 homolog 1-like [K14026]
- 134206704: protein sel-1 homolog 1-like [K14026]
- 134208776: E3 ubiquitin-protein ligase AMFR-like isoform X1 [K10636; EC 2.3.2.36]
- STUB1 (134212716): E3 ubiquitin-protein ligase CHIP [K09561; EC 2.3.2.27]
- eff (134205606): ubiquitin-conjugating enzyme E2-17 kDa [K06689; EC 2.3.2.23]
- 134214968: E3 ubiquitin-protein ligase parkin-like [K04556; EC 2.3.2.31]
- 134214975: E3 ubiquitin-protein ligase parkin-like [K04556; EC 2.3.2.31]
- 134209161: RING-box protein 1A [K03868; EC 2.3.2.32]
- 134209169: RING-box protein 1A [K03868; EC 2.3.2.32]
- Cul1 (134211990): cullin-1 isoform X1 [K03347]
- 134218119: cullin-1-like [K03347]
- 134205635: S-phase kinase-associated protein 1-like [K03094]
- 134215605: S-phase kinase-associated protein 1-like [K03094]
- 134216739: S-phase kinase-associated protein 1-like [K03094]
- 134216757: S-phase kinase-associated protein 1-like [K03094]
- 134216763: S-phase kinase-associated protein 1-like [K03094]
- 134219466: S-phase kinase-associated protein 1-like [K03094]

This pathway is Protein processing in endoplasmic reticulum - Armigeres subalbatus.
KEGG pathway asua04141
Class: Genetic Information Processing > Folding, sorting and degradation

The endoplasmic reticulum (ER) is a subcellular organelle where proteins are folded with the help of lumenal chaperones. Newly synthesized peptides enter the ER via the sec61 pore and are glycosylated. Correctly folded proteins are packaged into transport vesicles that shuttle them to the Golgi complex. Misfolded proteins are retained within the ER lumen in complex with molecular chaperones. Proteins that are terminally misfolded bind to BiP and are directed toward degradation through the proteasome in a process called ER-associated degradation (ERAD). Accumulation of misfolded proteins in the ER causes ER stress and activates a signaling pathway called the unfolded protein response (UPR). In certain severe situations, however, the protective mechanisms activated by the UPR are not sufficient to restore normal ER function and cells die by apoptosis.
